Organism: Chondrus crispus
Source: MapMan bin assignment (Mercator4 X4, Ensembl Plants 39)

Genes assigned to this bin (1):
- CHC_T00008742001 (Cyclin-dependent kinase E-1, CDKE-1)

MapMan bin: Cell cycle > regulation > cyclin-dependent kinase complex > CDKE catalytic component
Identifier: 13.1.2.5
Parent bin: Cell cycle > regulation > cyclin-dependent kinase complex
